Lipid metabolism > fatty acid biosynthesis > plastidial fatty acid synthase (ptFAS) system > elongation of exogenous fatty acid chains > medium-chain acyl-ACP synthetase
Oryza sativa ssp. indica, MapMan bin assignment (PLAZA 5.0)

Identifier: 5.1.4.6.1
Parent bin: Lipid metabolism > fatty acid biosynthesis > plastidial fatty acid synthase (ptFAS) system > elongation of exogenous fatty acid chains

Genes assigned to this bin (1):
- OsR498G0307359200.01
